AGORA2 Pirellula staleyi DSM 6068: Fatty acid synthesis
Organism: Pirellula staleyi DSM 6068
119 reactions and 28 genes.
Reactions are grouped by the subsystem they have in other AGORA2 strains.

reaction | equation | compartment | EC | gene rule | PMID
2-methylpropionyl-ACPmalonyl-[acyl-carrier-protein] C-acyltransferase (decarboxylating) | 2-methylpropionyl-ACP,isobutyryl-ACP + H+ + Malonyl-[acyl-carrier protein] -> 4-methyl-3-oxo-pentanoyl-ACP + acyl carrier protein + CO2 | cytoplasm | 2.3.1.41 | (PSTA_RS23395 or PSTA_RS19060) and (PSTA_RS08005 or PSTA_RS07770 or PSTA_RS01275 or PSTA_RS13980 or PSTA_RS20890) | -
4-methyl-3-oxo-pentanoyl-ACPNADP+ oxidoreductase | 4-methyl-3-oxo-pentanoyl-ACP + H+ + NADPH <-> 4-methyl-3-hydroxy-pentanoyl-ACP + NADP+ | cytoplasm | 1.1.1.100 | PSTA_RS09775 or PSTA_RS04945 or PSTA_RS12980 or PSTA_RS12205 or PSTA_RS08525 or PSTA_RS19270 or PSTA_RS11370 or PSTA_RS08455 or PSTA_RS11460 or PSTA_RS00135 or PSTA_RS21480 or PSTA_RS09940 or PSTA_RS15745 | -
acyl-[acyl-carrier-protein] synthetase  (n-C12:0) | acyl carrier protein + ATP + laurate -> AMP + Dodecanoyl-ACP (n-C12:0ACP) + Diphosphate | cytoplasm | 6.2.1.20 | - | -
3-oxoacyl-[acyl-carrier-protein] synthase (n-C14:0) | Dodecanoyl-ACP (n-C12:0ACP) + H+ + Malonyl-[acyl-carrier protein] -> 3-Oxotetradecanoyl-[acyl-carrier protein] + acyl carrier protein + CO2 | cytoplasm | 2.3.1.41 | (PSTA_RS23395 or PSTA_RS19060) and (PSTA_RS13980 or PSTA_RS08005 or PSTA_RS07770 or PSTA_RS01275 or PSTA_RS20890) | -
3-oxoacyl-[acyl-carrier-protein] reductase (n-C14:0) | 3-Oxotetradecanoyl-[acyl-carrier protein] + H+ + NADPH <-> (R)-3-Hydroxytetradecanoyl-[acyl-carrier protein] + NADP+ | cytoplasm | 1.1.1.100 | PSTA_RS09775 or PSTA_RS04945 or PSTA_RS12980 or PSTA_RS12205 or PSTA_RS08525 or PSTA_RS19270 or PSTA_RS11370 or PSTA_RS08455 or PSTA_RS11460 or PSTA_RS00135 or PSTA_RS21480 or PSTA_RS15745 or PSTA_RS09940 | -
3-methylbutanoyl-ACPmalonyl-[acyl-carrier-protein] C-acyltransferase (decarboxylating) | 3-methylbutanoyl-ACP,isovaleryl-ACP + H+ + Malonyl-[acyl-carrier protein] -> 5-methyl-3-oxo-hexanoyl-ACP + acyl carrier protein + CO2 | cytoplasm | 2.3.1.41 | (PSTA_RS23395 or PSTA_RS19060) and (PSTA_RS13980 or PSTA_RS08005 or PSTA_RS07770 or PSTA_RS01275 or PSTA_RS20890) | -
5-methyl-3-oxo-hexanoyl-ACPNADP+ oxidoreductase | 5-methyl-3-oxo-hexanoyl-ACP + H+ + NADPH <-> 5-methyl-3-hydroxy-hexanoyl-ACP + NADP+ | cytoplasm | 1.1.1.100 | PSTA_RS09775 or PSTA_RS12980 or PSTA_RS04945 or PSTA_RS08525 or PSTA_RS12205 or PSTA_RS11370 or PSTA_RS19270 or PSTA_RS11460 or PSTA_RS08455 or PSTA_RS09940 or PSTA_RS21480 or PSTA_RS15745 or PSTA_RS00135 | -
5-methyl-3-hydroxy-hexanoyl-ACP hydro-lyase | 5-methyl-3-hydroxy-hexanoyl-ACP -> 5-methyl-trans-hex-2-enoyl-ACP + H2O | cytoplasm | 4.2.1.59 | - | -
5-methyl-trans-hex-2-enoyl-ACPNAD+ oxidoreductase (A-specific) | 5-methyl-trans-hex-2-enoyl-ACP + H+ + NADH -> 5-methyl-hexanoyl-ACP + NAD+ | cytoplasm | 1.3.1.9 | PSTA_RS12060 or PSTA_RS20915 | -
5-methyl-hexanoyl-ACPmalonyl-[acyl-carrier-protein] C-acyltransferase (decarboxylating) | 5-methyl-hexanoyl-ACP + H+ + Malonyl-[acyl-carrier protein] -> 7-methyl-3-oxo-octanoyl-ACP + acyl carrier protein + CO2 | cytoplasm | 2.3.1.41 | (PSTA_RS19060 or PSTA_RS23395) and (PSTA_RS20890 or PSTA_RS13980 or PSTA_RS01275 or PSTA_RS07770 or PSTA_RS08005) | -
7-methyl-3-oxo-octanoyl-ACPNADP+ oxidoreductase | 7-methyl-3-oxo-octanoyl-ACP + H+ + NADPH <-> 7-methyl-3-hydroxy-octanoyl-ACP + NADP+ | cytoplasm | 1.1.1.100 | PSTA_RS09775 or PSTA_RS12980 or PSTA_RS04945 or PSTA_RS08525 or PSTA_RS12205 or PSTA_RS11370 or PSTA_RS19270 or PSTA_RS11460 or PSTA_RS08455 or PSTA_RS21480 or PSTA_RS15745 or PSTA_RS09940 or PSTA_RS00135 | -
7-methyl-3-hydroxy-octanoyl-ACP hydro-lyase | 7-methyl-3-hydroxy-octanoyl-ACP -> 7-methyl-trans-oct-2-enoyl-ACP + H2O | cytoplasm | 4.2.1.59 | - | -
7-methyl-trans-oct-2-enoyl-ACPNAD+ oxidoreductase (A-specific) | 7-methyl-trans-oct-2-enoyl-ACP + H+ + NADH -> 7-methyl-octanoyl-ACP + NAD+ | cytoplasm | 1.3.1.9 | PSTA_RS12060 or PSTA_RS20915 | -
7-methyl-octanoyl-ACPmalonyl-[acyl-carrier-protein] C-acyltransferase (decarboxylating) | 7-methyl-octanoyl-ACP + H+ + Malonyl-[acyl-carrier protein] -> 9-methyl-3-oxo-decanoyl-ACP + acyl carrier protein + CO2 | cytoplasm | 2.3.1.41 | (PSTA_RS20890 or PSTA_RS07770 or PSTA_RS01275 or PSTA_RS08005 or PSTA_RS13980) and (PSTA_RS23395 or PSTA_RS19060) | -
9-methyl-3-oxo-decanoyl-ACPNADP+ oxidoreductase | 9-methyl-3-oxo-decanoyl-ACP + H+ + NADPH <-> 9-methyl-3-hydroxy-decanoyl-ACP + NADP+ | cytoplasm | 1.1.1.100 | PSTA_RS09775 or PSTA_RS12980 or PSTA_RS04945 or PSTA_RS08525 or PSTA_RS12205 or PSTA_RS11370 or PSTA_RS19270 or PSTA_RS11460 or PSTA_RS08455 or PSTA_RS15745 or PSTA_RS21480 or PSTA_RS09940 or PSTA_RS00135 | -
9-methyl-3-hydroxy-decanoyl-ACP hydro-lyase | 9-methyl-3-hydroxy-decanoyl-ACP -> 9-methyl-trans-dec-2-enoyl-ACP + H2O | cytoplasm | 4.2.1.59 | - | -
9-methyl-trans-dec-2-enoyl-ACPNAD+ oxidoreductase (A-specific) | 9-methyl-trans-dec-2-enoyl-ACP + H+ + NADH -> 9-methyl-decanoyl-ACP + NAD+ | cytoplasm | 1.3.1.9 | PSTA_RS20915 or PSTA_RS12060 | -
9-methyl-decanoyl-ACPmalonyl-[acyl-carrier-protein] C-acyltransferase (decarboxylating) | 9-methyl-decanoyl-ACP + H+ + Malonyl-[acyl-carrier protein] -> 11-methyl-3-oxo-dodecanoyl-ACP + acyl carrier protein + CO2 | cytoplasm | 2.3.1.41 | (PSTA_RS08005 or PSTA_RS01275 or PSTA_RS07770 or PSTA_RS13980 or PSTA_RS20890) and (PSTA_RS23395 or PSTA_RS19060) | -
11-methyl-3-oxo-dodecanoyl-ACPNADP+ oxidoreductase | 11-methyl-3-oxo-dodecanoyl-ACP + H+ + NADPH <-> 11-methyl-3-hydroxy-dodecanoyl-ACP + NADP+ | cytoplasm | 1.1.1.100 | PSTA_RS04945 or PSTA_RS12980 or PSTA_RS09775 or PSTA_RS12205 or PSTA_RS08525 or PSTA_RS19270 or PSTA_RS11370 or PSTA_RS00135 or PSTA_RS09940 or PSTA_RS21480 or PSTA_RS15745 or PSTA_RS08455 or PSTA_RS11460 | -
11-methyl-3-hydroxy-dodecanoyl-ACP hydro-lyase | 11-methyl-3-hydroxy-dodecanoyl-ACP -> 11-methyl-trans-dodec-2-enoyl-ACP + H2O | cytoplasm | 4.2.1.59 | - | -
11-methyl-trans-dodec-2-enoyl-ACPNAD+ oxidoreductase (A-specific) | 11-methyl-trans-dodec-2-enoyl-ACP + H+ + NADH -> 11-methyl-dodecanoyl-ACP + NAD+ | cytoplasm | 1.3.1.9 | PSTA_RS12060 or PSTA_RS20915 | -
11-methyl-dodecanoyl-ACPmalonyl-[acyl-carrier-protein] C-acyltransferase (decarboxylating) | 11-methyl-dodecanoyl-ACP + H+ + Malonyl-[acyl-carrier protein] -> 13-methyl-3-oxo-tetra-decanoyl-ACP + acyl carrier protein + CO2 | cytoplasm | 2.3.1.41 | (PSTA_RS13980 or PSTA_RS08005 or PSTA_RS07770 or PSTA_RS01275 or PSTA_RS20890) and (PSTA_RS19060 or PSTA_RS23395) | -
13-methyl-3-oxo-tetra-decanoyl-ACPNADP+ oxidoreductase | 13-methyl-3-oxo-tetra-decanoyl-ACP + H+ + NADPH <-> 13-methyl-3-hydroxy-tetra-decanoyl-ACP + NADP+ | cytoplasm | 1.1.1.100 | PSTA_RS19270 or PSTA_RS11370 or PSTA_RS08455 or PSTA_RS11460 or PSTA_RS00135 or PSTA_RS21480 or PSTA_RS09940 or PSTA_RS15745 or PSTA_RS09775 or PSTA_RS04945 or PSTA_RS12980 or PSTA_RS12205 or PSTA_RS08525 | -
13-methyl-3-hydroxy-tetra-decanoyl-ACP hydro-lyase | 13-methyl-3-hydroxy-tetra-decanoyl-ACP -> 13-methyl-trans-tetra-dec-2-enoyl-ACP + H2O | cytoplasm | 4.2.1.59 | - | -
13-methyl-trans-tetra-dec-2-enoyl-ACPNAD+ oxidoreductase (A-specific) | 13-methyl-trans-tetra-dec-2-enoyl-ACP + H+ + NADH -> 13-methyl-tetra-decanoyl-ACP + NAD+ | cytoplasm | 1.3.1.9 | PSTA_RS20915 or PSTA_RS12060 | -
13-methyl-tetra-decanoyl-ACPmalonyl-[acyl-carrier-protein] C-acyltransferase (decarboxylating) | 13-methyl-tetra-decanoyl-ACP + H+ + Malonyl-[acyl-carrier protein] -> 15-methyl-3-oxo-hexa-decanoyl-ACP + acyl carrier protein + CO2 | cytoplasm | 2.3.1.41 | (PSTA_RS20890 or PSTA_RS08005 or PSTA_RS07770 or PSTA_RS01275 or PSTA_RS13980) and (PSTA_RS23395 or PSTA_RS19060) | -
15-methyl-3-oxo-hexa-decanoyl-ACPNADP+ oxidoreductase | 15-methyl-3-oxo-hexa-decanoyl-ACP + H+ + NADPH <-> 15-methyl-3-hydroxy-hexa-decanoyl-ACP + NADP+ | cytoplasm | 1.1.1.100 | PSTA_RS08525 or PSTA_RS12205 or PSTA_RS12980 or PSTA_RS04945 or PSTA_RS09775 or PSTA_RS09940 or PSTA_RS21480 or PSTA_RS15745 or PSTA_RS00135 or PSTA_RS11460 or PSTA_RS08455 or PSTA_RS11370 or PSTA_RS19270 | -
15-methyl-3-hydroxy-hexa-decanoyl-ACP hydro-lyase | 15-methyl-3-hydroxy-hexa-decanoyl-ACP -> 15-methyl-trans-hexa-dec-2-enoyl-ACP + H2O | cytoplasm | 4.2.1.59 | - | -
15-methyl-trans-hexa-dec-2-enoyl-ACPNAD+ oxidoreductase (A-specific) | 15-methyl-trans-hexa-dec-2-enoyl-ACP + H+ + NADH -> 15-methyl-hexa-decanoyl-ACP + NAD+ | cytoplasm | 1.3.1.9 | PSTA_RS12060 or PSTA_RS20915 | -
4-methyl-3-oxo-hexanoyl-ACPmalonyl-[acyl-carrier-protein] C-acyltransferase (decarboxylating) | 2-methylbutanoyl-ACP,2-methylbutyryl-ACP + H+ + Malonyl-[acyl-carrier protein] -> 4-methyl-3-oxo-hexanoyl-ACP + acyl carrier protein + CO2 | cytoplasm | 2.3.1.41 | (PSTA_RS13980 or PSTA_RS08005 or PSTA_RS01275 or PSTA_RS07770 or PSTA_RS20890) and (PSTA_RS19060 or PSTA_RS23395) | -
4-methyl-3-oxo-hexanoyl-ACPNADP+ oxidoreductase | 4-methyl-3-oxo-hexanoyl-ACP + H+ + NADPH <-> 4-methyl-3-hydroxy-hexanoyl-ACP + NADP+ | cytoplasm | 1.1.1.100 | PSTA_RS08525 or PSTA_RS12205 or PSTA_RS09775 or PSTA_RS12980 or PSTA_RS04945 or PSTA_RS11460 or PSTA_RS08455 or PSTA_RS15745 or PSTA_RS21480 or PSTA_RS09940 or PSTA_RS00135 or PSTA_RS11370 or PSTA_RS19270 | -
4-methyl-3-hydroxy-hexanoyl-ACP hydro-lyase | 4-methyl-3-hydroxy-hexanoyl-ACP -> 4-methyl-trans-hex-2-enoyl-ACP + H2O | cytoplasm | 4.2.1.59 | - | -
4-methyl-trans-hex-2-enoyl-ACPNAD+ oxidoreductase (A-specific) | 4-methyl-trans-hex-2-enoyl-ACP + H+ + NADH -> 4-methyl-hexanoyl-ACP + NAD+ | cytoplasm | 1.3.1.9 | PSTA_RS20915 or PSTA_RS12060 | -
4-methyl-hexanoyl-ACPmalonyl-[acyl-carrier-protein] C-acyltransferase (decarboxylating) | 4-methyl-hexanoyl-ACP + H+ + Malonyl-[acyl-carrier protein] -> 6-methyl-3-oxo-octanoyl-ACP + acyl carrier protein + CO2 | cytoplasm | 2.3.1.41 | (PSTA_RS23395 or PSTA_RS19060) and (PSTA_RS07770 or PSTA_RS01275 or PSTA_RS08005 or PSTA_RS13980 or PSTA_RS20890) | -
6-methyl-3-oxo-octanoyl-ACPNADP+ oxidoreductase | 6-methyl-3-oxo-octanoyl-ACP + H+ + NADPH <-> 6-methyl-3-hydroxy-octanoyl-ACP + NADP+ | cytoplasm | 1.1.1.100 | PSTA_RS08525 or PSTA_RS12205 or PSTA_RS12980 or PSTA_RS04945 or PSTA_RS09775 or PSTA_RS21480 or PSTA_RS09940 or PSTA_RS15745 or PSTA_RS00135 or PSTA_RS11460 or PSTA_RS08455 or PSTA_RS11370 or PSTA_RS19270 | -
6-methyl-3-hydroxy-octanoyl-ACP hydro-lyase | 6-methyl-3-hydroxy-octanoyl-ACP -> 6-methyl-trans-oct-2-enoyl-ACP + H2O | cytoplasm | 4.2.1.59 | - | -
6-methyl-trans-oct-2-enoyl-ACPNAD+ oxidoreductase (A-specific) | 6-methyl-trans-oct-2-enoyl-ACP + H+ + NADH -> 6-methyl-octanoyl-ACP + NAD+ | cytoplasm | 1.3.1.9 | PSTA_RS20915 or PSTA_RS12060 | -
6-methyl-octanoyl-ACPmalonyl-[acyl-carrier-protein] C-acyltransferase (decarboxylating) | 6-methyl-octanoyl-ACP + H+ + Malonyl-[acyl-carrier protein] -> 8-methyl-3-oxo-decanoyl-ACP + acyl carrier protein + CO2 | cytoplasm | 2.3.1.41 | (PSTA_RS13980 or PSTA_RS01275 or PSTA_RS07770 or PSTA_RS08005 or PSTA_RS20890) and (PSTA_RS23395 or PSTA_RS19060) | -
8-methyl-3-oxo-decanoyl-ACPNADP+ oxidoreductase | 8-methyl-3-oxo-decanoyl-ACP + H+ + NADPH <-> 8-methyl-3-hydroxy-decanoyl-ACP + NADP+ | cytoplasm | 1.1.1.100 | PSTA_RS00135 or PSTA_RS15745 or PSTA_RS21480 or PSTA_RS09940 or PSTA_RS08455 or PSTA_RS11460 or PSTA_RS19270 or PSTA_RS11370 or PSTA_RS12205 or PSTA_RS08525 or PSTA_RS04945 or PSTA_RS12980 or PSTA_RS09775 | -
8-methyl-3-hydroxy-decanoyl-ACP hydro-lyase | 8-methyl-3-hydroxy-decanoyl-ACP -> 8-methyl-trans-dec-2-enoyl-ACP + H2O | cytoplasm | 4.2.1.59 | - | -
8-methyl-trans-dec-2-enoyl-ACPNAD+ oxidoreductase (A-specific) | 8-methyl-trans-dec-2-enoyl-ACP + H+ + NADH -> 8-methyl-decanoyl-ACP + NAD+ | cytoplasm | 1.3.1.9 | PSTA_RS12060 or PSTA_RS20915 | -
8-methyl-decanoyl-ACPmalonyl-[acyl-carrier-protein] C-acyltransferase (decarboxylating) | 8-methyl-decanoyl-ACP + H+ + Malonyl-[acyl-carrier protein] -> 10-methyl-3-oxo-dodecanoyl-ACP + acyl carrier protein + CO2 | cytoplasm | 2.3.1.41 | (PSTA_RS23395 or PSTA_RS19060) and (PSTA_RS20890 or PSTA_RS13980 or PSTA_RS08005 or PSTA_RS07770 or PSTA_RS01275) | -
10-methyl-3-oxo-dodecanoyl-ACPNADP+ oxidoreductase | 10-methyl-3-oxo-dodecanoyl-ACP + H+ + NADPH <-> 10-methyl-3-hydroxy-dodecanoyl-ACP + NADP+ | cytoplasm | 1.1.1.100 | PSTA_RS19270 or PSTA_RS11370 or PSTA_RS00135 or PSTA_RS21480 or PSTA_RS09940 or PSTA_RS15745 or PSTA_RS08455 or PSTA_RS11460 or PSTA_RS04945 or PSTA_RS12980 or PSTA_RS09775 or PSTA_RS12205 or PSTA_RS08525 | -
10-methyl-3-hydroxy-dodecanoyl-ACP hydro-lyase | 10-methyl-3-hydroxy-dodecanoyl-ACP -> 10-methyl-trans-dodec-2-enoyl-ACP + H2O | cytoplasm | 4.2.1.59 | - | -
10-methyl-trans-dodec-2-enoyl-ACPNAD+ oxidoreductase (A-specific) | 10-methyl-trans-dodec-2-enoyl-ACP + H+ + NADH -> 10-methyl-dodecanoyl-ACP + NAD+ | cytoplasm | 1.3.1.9 | PSTA_RS12060 or PSTA_RS20915 | -
10-methyl-dodecanoyl-ACPmalonyl-[acyl-carrier-protein] C-acyltransferase (decarboxylating) | 10-methyl-dodecanoyl-ACP + H+ + Malonyl-[acyl-carrier protein] -> 12-methyl-3-oxo-tetra-decanoyl-ACP + acyl carrier protein + CO2 | cytoplasm | 2.3.1.41 | (PSTA_RS20890 or PSTA_RS13980 or PSTA_RS08005 or PSTA_RS07770 or PSTA_RS01275) and (PSTA_RS23395 or PSTA_RS19060) | -
12-methyl-3-oxo-tetra-decanoyl-ACPNADP+ oxidoreductase | 12-methyl-3-oxo-tetra-decanoyl-ACP + H+ + NADPH <-> 12-methyl-3-hydroxy-tetra-decanoyl-ACP + NADP+ | cytoplasm | 1.1.1.100 | PSTA_RS00135 or PSTA_RS15745 or PSTA_RS21480 or PSTA_RS09940 or PSTA_RS08455 or PSTA_RS11460 or PSTA_RS19270 or PSTA_RS11370 or PSTA_RS12205 or PSTA_RS08525 or PSTA_RS04945 or PSTA_RS12980 or PSTA_RS09775 | -
12-methyl-3-hydroxy-tetra-decanoyl-ACP hydro-lyase | 12-methyl-3-hydroxy-tetra-decanoyl-ACP -> 12-methyl-trans-tetra-dec-2-enoyl-ACP + H2O | cytoplasm | 4.2.1.59 | - | -
12-methyl-trans-tetra-dec-2-enoyl-ACPNAD+ oxidoreductase (A-specific) | 12-methyl-trans-tetra-dec-2-enoyl-ACP + H+ + NADH -> 12-methyl-tetra-decanoyl-ACP + NAD+ | cytoplasm | 1.3.1.9 | PSTA_RS20915 or PSTA_RS12060 | -
12-methyl-tetra-decanoyl-ACPmalonyl-[acyl-carrier-protein] C-acyltransferase (decarboxylating) | 12-methyl-tetra-decanoyl-ACP + H+ + Malonyl-[acyl-carrier protein] -> 14-methyl-3-oxo-hexa-decanoyl-ACP + acyl carrier protein + CO2 | cytoplasm | 2.3.1.41 | (PSTA_RS13980 or PSTA_RS01275 or PSTA_RS07770 or PSTA_RS08005 or PSTA_RS20890) and (PSTA_RS19060 or PSTA_RS23395) | -
14-methyl-3-oxo-hexa-decanoyl-ACPNADP+ oxidoreductase | 14-methyl-3-oxo-hexa-decanoyl-ACP + H+ + NADPH <-> 14-methyl-3-hydroxy-hexa-decanoyl-ACP + NADP+ | cytoplasm | 1.1.1.100 | PSTA_RS08455 or PSTA_RS11460 or PSTA_RS00135 or PSTA_RS21480 or PSTA_RS09940 or PSTA_RS15745 or PSTA_RS19270 or PSTA_RS11370 or PSTA_RS12205 or PSTA_RS08525 or PSTA_RS09775 or PSTA_RS04945 or PSTA_RS12980 | -
14-methyl-3-hydroxy-hexa-decanoyl-ACP hydro-lyase | 14-methyl-3-hydroxy-hexa-decanoyl-ACP -> 14-methyl-trans-hexa-dec-2-enoyl-ACP + H2O | cytoplasm | 4.2.1.59 | - | -
14-methyl-trans-hexa-dec-2-enoyl-ACPNAD+ oxidoreductase (A-specific) | 14-methyl-trans-hexa-dec-2-enoyl-ACP + H+ + NADH -> 14-methyl-hexa-decanoyl-ACP + NAD+ | cytoplasm | 1.3.1.9 | PSTA_RS12060 or PSTA_RS20915 | -
enoyl-[acyl-carrier-protein] reductase (NADH) (n-C10:0) | H+ + NADH + trans-Dec-2-enoyl-[acyl-carrier protein] -> Decanoyl-ACP (n-C10:0ACP) + NAD+ | cytoplasm | 1.3.1.9 | PSTA_RS12060 or PSTA_RS20915 | -
3-oxoacyl-[acyl-carrier-protein] synthase (n-C12:0) | Decanoyl-ACP (n-C10:0ACP) + H+ + Malonyl-[acyl-carrier protein] -> 3-Oxododecanoyl-[acyl-carrier protein] + acyl carrier protein + CO2 | cytoplasm | 2.3.1.41 | (PSTA_RS19060 or PSTA_RS23395) and (PSTA_RS20890 or PSTA_RS01275 or PSTA_RS07770 or PSTA_RS08005 or PSTA_RS13980) | -
3-oxoacyl-[acyl-carrier-protein] reductase (n-C12:0) | 3-Oxododecanoyl-[acyl-carrier protein] + H+ + NADPH <-> (R)-3-Hydroxydodecanoyl-[acyl-carrier protein] + NADP+ | cytoplasm | 1.1.1.100 | PSTA_RS19270 or PSTA_RS11370 or PSTA_RS00135 or PSTA_RS21480 or PSTA_RS09940 or PSTA_RS15745 or PSTA_RS08455 or PSTA_RS11460 or PSTA_RS04945 or PSTA_RS12980 or PSTA_RS09775 or PSTA_RS12205 or PSTA_RS08525 | -
10-methyl-trans-undec-2-enoyl-ACPNAD+ oxidoreductase (A-specific) | 10-methyl-trans-undec-2-enoyl-ACP + H+ + NADH -> 10-methyl-undecanoyl-ACP + NAD+ | cytoplasm | 1.3.1.9 | PSTA_RS12060 or PSTA_RS20915 | -
10-methyl-undecanoyl-ACPmalonyl-[acyl-carrier-protein] C-acyltransferase (decarboxylating) | 10-methyl-undecanoyl-ACP + H+ + Malonyl-[acyl-carrier protein] -> 12-methyl-3-oxo-tridecanoyl-ACP + acyl carrier protein + CO2 | cytoplasm | 2.3.1.41 | (PSTA_RS01275 or PSTA_RS07770 or PSTA_RS08005 or PSTA_RS13980 or PSTA_RS20890) and (PSTA_RS19060 or PSTA_RS23395) | -
12-methyl-3-oxo-tridecanoyl-ACPNADP+ oxidoreductase | 12-methyl-3-oxo-tridecanoyl-ACP + H+ + NADPH <-> 12-methyl-3-hydroxy-tridecanoyl-ACP + NADP+ | cytoplasm | 1.1.1.100 | PSTA_RS11370 or PSTA_RS19270 or PSTA_RS11460 or PSTA_RS08455 or PSTA_RS09940 or PSTA_RS21480 or PSTA_RS15745 or PSTA_RS00135 or PSTA_RS09775 or PSTA_RS12980 or PSTA_RS04945 or PSTA_RS08525 or PSTA_RS12205 | -
enoyl-[acyl-carrier-protein] reductase (NADH) (n-C12:0) | H+ + NADH + trans-Dodec-2-enoyl-[acyl-carrier protein] -> Dodecanoyl-ACP (n-C12:0ACP) + NAD+ | cytoplasm | 1.3.1.9 | PSTA_RS20915 or PSTA_RS12060 | -
12-methyl-trans-tridec-2-enoyl-ACPNAD+ oxidoreductase (A-specific) | 12-methyl-trans-tridec-2-enoyl-ACP + H+ + NADH -> 12-methyl-tridecanoyl-ACP + NAD+ | cytoplasm | 1.3.1.9 | PSTA_RS12060 or PSTA_RS20915 | -
12-methyl-tridecanoyl-ACPmalonyl-[acyl-carrier-protein] C-acyltransferase (decarboxylating) | 12-methyl-tridecanoyl-ACP + H+ + Malonyl-[acyl-carrier protein] -> 14-methyl-3-oxo-pentadecanoyl-ACP + acyl carrier protein + CO2 | cytoplasm | 2.3.1.41 | (PSTA_RS20890 or PSTA_RS07770 or PSTA_RS01275 or PSTA_RS08005 or PSTA_RS13980) and (PSTA_RS19060 or PSTA_RS23395) | -
14-methyl-3-oxo-pentadecanoyl-ACPNADP+ oxidoreductase | 14-methyl-3-oxo-pentadecanoyl-ACP + H+ + NADPH <-> 14-methyl-3-hydroxy-pentadecanoyl-ACP + NADP+ | cytoplasm | 1.1.1.100 | PSTA_RS00135 or PSTA_RS15745 or PSTA_RS21480 or PSTA_RS09940 or PSTA_RS08455 or PSTA_RS11460 or PSTA_RS19270 or PSTA_RS11370 or PSTA_RS12205 or PSTA_RS08525 or PSTA_RS04945 or PSTA_RS12980 or PSTA_RS09775 | -
enoyl-[acyl-carrier-protein] reductase (NADH) (n-C14:0) | H+ + NADH + trans-Tetradec-2-enoyl-[acyl-carrier protein] -> Myristoyl-ACP (n-C14:0ACP) + NAD+ | cytoplasm | 1.3.1.9 | PSTA_RS20915 or PSTA_RS12060 | -
3-oxoacyl-[acyl-carrier-protein] synthase (n-C16:0) | H+ + Malonyl-[acyl-carrier protein] + Myristoyl-ACP (n-C14:0ACP) -> 3-Oxohexadecanoyl-[acyl-carrier protein] + acyl carrier protein + CO2 | cytoplasm | 2.3.1.41 | (PSTA_RS23395 or PSTA_RS19060) and (PSTA_RS08005 or PSTA_RS07770 or PSTA_RS01275 or PSTA_RS13980 or PSTA_RS20890) | -
3-oxoacyl-[acyl-carrier-protein] reductase (n-C16:0) | 3-Oxohexadecanoyl-[acyl-carrier protein] + H+ + NADPH <-> R-3-hydroxypalmitoyl-[acyl-carrier protein] + NADP+ | cytoplasm | 1.1.1.100 | PSTA_RS11370 or PSTA_RS19270 or PSTA_RS11460 or PSTA_RS08455 or PSTA_RS21480 or PSTA_RS09940 or PSTA_RS15745 or PSTA_RS00135 or PSTA_RS09775 or PSTA_RS12980 or PSTA_RS04945 or PSTA_RS08525 or PSTA_RS12205 | -
14-methyl-trans-pentadec-2-enoyl-ACPNAD+ oxidoreductase (A-specific) | 14-methyl-trans-pentadec-2-enoyl-ACP + H+ + NADH -> 14-methyl-pentadecanoyl-ACP + NAD+ | cytoplasm | 1.3.1.9 | PSTA_RS20915 or PSTA_RS12060 | -
enoyl-[acyl-carrier-protein] reductase (NADH) (n-C16:0) | H+ + NADH + trans-Hexadec-2-enoyl-[acyl-carrier protein] -> NAD+ + Palmitoyl-ACP (n-C16:0ACP) | cytoplasm | 1.3.1.9 | PSTA_RS20915 or PSTA_RS12060 | -
3-oxoacyl-[acyl-carrier-protein] synthase (n-C18:0) | H+ + Malonyl-[acyl-carrier protein] + Palmitoyl-ACP (n-C16:0ACP) -> 3-Oxooctadecanoyl-[acyl-carrier protein] + acyl carrier protein + CO2 | cytoplasm | 2.3.1.41 | (PSTA_RS19060 or PSTA_RS23395) and (PSTA_RS08005 or PSTA_RS01275 or PSTA_RS07770 or PSTA_RS13980 or PSTA_RS20890) | -
3-oxoacyl-[acyl-carrier-protein] reductase (n-C18:0) | 3-Oxooctadecanoyl-[acyl-carrier protein] + H+ + NADPH <-> (R)-3-Hydroxyoctadecanoyl-[acyl-carrier protein] + NADP+ | cytoplasm | 1.1.1.100 | PSTA_RS12980 or PSTA_RS04945 or PSTA_RS09775 or PSTA_RS08525 or PSTA_RS12205 or PSTA_RS11370 or PSTA_RS19270 or PSTA_RS15745 or PSTA_RS21480 or PSTA_RS09940 or PSTA_RS00135 or PSTA_RS11460 or PSTA_RS08455 | -
enoyl-[acyl-carrier-protein] reductase (NADH) (n-C18:0) | H+ + NADH + trans-octadec-2-enoyl-[acyl-carrier protein] -> NAD+ + Octadecanoyl-ACP (n-C18:0ACP) | cytoplasm | 1.3.1.9 | PSTA_RS12060 or PSTA_RS20915 | -
enoyl-[acyl-carrier-protein] reductase (NADH) (n-C4:0) | But-2-enoyl-[acyl-carrier protein] + H+ + NADH -> Butyryl-ACP (n-C4:0ACP) + NAD+ | cytoplasm | 1.3.1.9 | PSTA_RS12060 or PSTA_RS20915 | -
3-oxoacyl-[acyl-carrier-protein] synthase (n-C6:0) | Butyryl-ACP (n-C4:0ACP) + H+ + Malonyl-[acyl-carrier protein] -> 3-Oxohexanoyl-[acyl-carrier protein] + acyl carrier protein + CO2 | cytoplasm | 2.3.1.41 | (PSTA_RS01275 or PSTA_RS07770 or PSTA_RS08005 or PSTA_RS13980 or PSTA_RS20890) and (PSTA_RS23395 or PSTA_RS19060) | -
3-oxoacyl-[acyl-carrier-protein] reductase (n-C6:0) | 3-Oxohexanoyl-[acyl-carrier protein] + H+ + NADPH <-> (R)-3-Hydroxyhexanoyl-[acyl-carrier protein] + NADP+ | cytoplasm | 1.1.1.100 | PSTA_RS12980 or PSTA_RS04945 or PSTA_RS09775 or PSTA_RS08525 or PSTA_RS12205 or PSTA_RS11370 or PSTA_RS19270 or PSTA_RS09940 or PSTA_RS21480 or PSTA_RS15745 or PSTA_RS00135 or PSTA_RS11460 or PSTA_RS08455 | -
4-methyl-trans-pent-2-enoyl-ACPNAD+ oxidoreductase (A-specific) | 4-methyl-trans-pent-2-enoyl-ACP + H+ + NADH -> 4-methyl-pentanoyl-ACP + NAD+ | cytoplasm | 1.3.1.9 | PSTA_RS20915 or PSTA_RS12060 | -
4-methyl-pentanoyl-ACPmalonyl-[acyl-carrier-protein] C-acyltransferase (decarboxylating) | 4-methyl-pentanoyl-ACP + H+ + Malonyl-[acyl-carrier protein] -> 6-methyl-3-oxo-heptanoyl-ACP + acyl carrier protein + CO2 | cytoplasm | 2.3.1.41 | (PSTA_RS23395 or PSTA_RS19060) and (PSTA_RS20890 or PSTA_RS01275 or PSTA_RS07770 or PSTA_RS08005 or PSTA_RS13980) | -
6-methyl-3-oxo-heptanoyl-ACPNADP+ oxidoreductase | 6-methyl-3-oxo-heptanoyl-ACP + H+ + NADPH <-> 6-methyl-3-hydroxy-heptanoyl-ACP + NADP+ | cytoplasm | 1.1.1.100 | PSTA_RS04945 or PSTA_RS12980 or PSTA_RS09775 or PSTA_RS12205 or PSTA_RS08525 or PSTA_RS19270 or PSTA_RS11370 or PSTA_RS00135 or PSTA_RS21480 or PSTA_RS15745 or PSTA_RS09940 or PSTA_RS08455 or PSTA_RS11460 | -
enoyl-[acyl-carrier-protein] reductase (NADH) (n-C6:0) | H+ + NADH + trans-Hex-2-enoyl-[acyl-carrier protein] -> Hexanoyl-ACP (n-C6:0ACP) + NAD+ | cytoplasm | 1.3.1.9 | PSTA_RS20915 or PSTA_RS12060 | -
3-oxoacyl-[acyl-carrier-protein] synthase (n-C8:0) | H+ + Hexanoyl-ACP (n-C6:0ACP) + Malonyl-[acyl-carrier protein] -> 3-Oxooctanoyl-[acyl-carrier protein] + acyl carrier protein + CO2 | cytoplasm | 2.3.1.41 | (PSTA_RS20890 or PSTA_RS08005 or PSTA_RS01275 or PSTA_RS07770 or PSTA_RS13980) and (PSTA_RS19060 or PSTA_RS23395) | -
3-oxoacyl-[acyl-carrier-protein] reductase (n-C8:0) | 3-Oxooctanoyl-[acyl-carrier protein] + H+ + NADPH <-> (R)-3-Hydroxyoctanoyl-[acyl-carrier protein] + NADP+ | cytoplasm | 1.1.1.100 | PSTA_RS19270 or PSTA_RS11370 or PSTA_RS00135 or PSTA_RS21480 or PSTA_RS15745 or PSTA_RS09940 or PSTA_RS08455 or PSTA_RS11460 or PSTA_RS04945 or PSTA_RS12980 or PSTA_RS09775 or PSTA_RS12205 or PSTA_RS08525 | -
6-methyl-trans-hept-2-enoyl-ACPNAD+ oxidoreductase (A-specific) | 6-methyl-trans-hept-2-enoyl-ACP + H+ + NADH -> 6-methyl-heptanoyl-ACP + NAD+ | cytoplasm | 1.3.1.9 | PSTA_RS20915 or PSTA_RS12060 | -
6-methyl-heptanoyl-ACPmalonyl-[acyl-carrier-protein] C-acyltransferase (decarboxylating) | 6-methyl-heptanoyl-ACP + H+ + Malonyl-[acyl-carrier protein] -> 8-methyl-3-oxo-nonanoyl-ACP + acyl carrier protein + CO2 | cytoplasm | 2.3.1.41 | (PSTA_RS23395 or PSTA_RS19060) and (PSTA_RS07770 or PSTA_RS01275 or PSTA_RS08005 or PSTA_RS13980 or PSTA_RS20890) | -
8-methyl-3-oxo-nonanoyl-ACPNADP+ oxidoreductase | 8-methyl-3-oxo-nonanoyl-ACP + H+ + NADPH <-> 8-methyl-3-hydroxy-nonanoyl-ACP + NADP+ | cytoplasm | 1.1.1.100 | PSTA_RS08525 or PSTA_RS12205 or PSTA_RS12980 or PSTA_RS04945 or PSTA_RS09775 or PSTA_RS21480 or PSTA_RS15745 or PSTA_RS09940 or PSTA_RS00135 or PSTA_RS11460 or PSTA_RS08455 or PSTA_RS11370 or PSTA_RS19270 | -
enoyl-[acyl-carrier-protein] reductase (NADH) (n-C8:0) | H+ + NADH + trans-Oct-2-enoyl-[acyl-carrier protein] -> NAD+ + Octanoyl-ACP (n-C8:0ACP) | cytoplasm | 1.3.1.9 | PSTA_RS12060 or PSTA_RS20915 | -
3-oxoacyl-[acyl-carrier-protein] synthase (n-C10:0) | H+ + Malonyl-[acyl-carrier protein] + Octanoyl-ACP (n-C8:0ACP) -> 3-Oxodecanoyl-[acyl-carrier protein] + acyl carrier protein + CO2 | cytoplasm | 2.3.1.41 | (PSTA_RS23395 or PSTA_RS19060) and (PSTA_RS07770 or PSTA_RS01275 or PSTA_RS08005 or PSTA_RS13980 or PSTA_RS20890) | -
3-oxoacyl-[acyl-carrier-protein] reductase (n-C10:0) | 3-Oxodecanoyl-[acyl-carrier protein] + H+ + NADPH <-> (R)-3-Hydroxydecanoyl-[acyl-carrier protein] + NADP+ | cytoplasm | 1.1.1.100 | PSTA_RS08525 or PSTA_RS12205 or PSTA_RS12980 or PSTA_RS04945 or PSTA_RS09775 or PSTA_RS09940 or PSTA_RS21480 or PSTA_RS15745 or PSTA_RS00135 or PSTA_RS11460 or PSTA_RS08455 or PSTA_RS11370 or PSTA_RS19270 | -
8-methyl-trans-non-2-enoyl-ACPNAD+ oxidoreductase (A-specific) | 8-methyl-trans-non-2-enoyl-ACP + H+ + NADH -> 8-methyl-nonanoyl-ACP + NAD+ | cytoplasm | 1.3.1.9 | PSTA_RS12060 or PSTA_RS20915 | -
8-methyl-nonanoyl-ACPmalonyl-[acyl-carrier-protein] C-acyltransferase (decarboxylating) | 8-methyl-nonanoyl-ACP + H+ + Malonyl-[acyl-carrier protein] -> 10-methyl-3-oxo-undecanoyl-ACP + acyl carrier protein + CO2 | cytoplasm | 2.3.1.41 | (PSTA_RS19060 or PSTA_RS23395) and (PSTA_RS13980 or PSTA_RS01275 or PSTA_RS07770 or PSTA_RS08005 or PSTA_RS20890) | -
10-methyl-3-oxo-undecanoyl-ACPNADP+ oxidoreductase | 10-methyl-3-oxo-undecanoyl-ACP + H+ + NADPH <-> 10-methyl-3-hydroxy-undecanoyl-ACP + NADP+ | cytoplasm | 1.1.1.100 | PSTA_RS12205 or PSTA_RS08525 or PSTA_RS04945 or PSTA_RS12980 or PSTA_RS09775 or PSTA_RS00135 or PSTA_RS21480 or PSTA_RS15745 or PSTA_RS09940 or PSTA_RS08455 or PSTA_RS11460 or PSTA_RS19270 or PSTA_RS11370 | -
3-hydroxyacyl-CoA dehydratase (3-hydroxyisobutyryl-CoA) | 2-Methylprop-2-enoyl-CoA + H2O -> (S)-3-Hydroxyisobutyryl-CoA | cytoplasm | 4.2.1.17 | PSTA_RS09255 or PSTA_RS00480 | -
2-Methylprop-2-enoyl-CoA (2-Methylbut-2-enoyl-CoA) | 2-methylcrotonoyl-CoA(4-) + H2O <-> (2S,3S)-3-hydroxy-2-methylbutanoyl-CoA(4-) | cytoplasm | 4.2.1.17 | PSTA_RS00480 or PSTA_RS09255 | -
3-hydroxyacyl-CoA dehydrogenase (2-Methylacetoacetyl-CoA) | (2S,3S)-3-hydroxy-2-methylbutanoyl-CoA(4-) + NAD+ <-> 2-methylacetoacetyl-CoA(4-) + H+ + NADH | cytoplasm | 1.1.1.35 | PSTA_RS09255 and unknown gene | -
Fatty-Acid- Coenzyme A Ligase (Tetradecanoate) | ATP + CoA + tetradecanoate (n-C14:0) -> AMP + Diphosphate + Tetradecanoyl-CoA (n-C14:0CoA) | cytoplasm | 6.2.1.3 | PSTA_RS18835 or PSTA_RS12710 or PSTA_RS23980 or PSTA_RS11570 | -
C160 Fatty Acid Activation | ATP + CoA + Hexadecanoate (n-C16:0) -> AMP + Palmitoyl-CoA (n-C16:0CoA) + Diphosphate | cytoplasm | 6.2.1.3 | PSTA_RS12710 or PSTA_RS18835 or PSTA_RS23980 or PSTA_RS11570 | -
Fatty-Acid- Coenzyme A Ligase (Hexadecenoate) | ATP + CoA + Hexadecenoate (n-C16:1) <-> AMP + Hexadecenoyl-CoA (n-C16:1CoA) + Diphosphate | cytoplasm | - | PSTA_RS11570 or PSTA_RS23980 or PSTA_RS18835 or PSTA_RS12710 | -
C180 Fatty Acid Activation | ATP + CoA + octadecanoate (n-C18:0) -> AMP + Diphosphate + Stearoyl-CoA (n-C18:0CoA) | cytoplasm | 6.2.1.3 | PSTA_RS23980 or PSTA_RS18835 or PSTA_RS12710 or PSTA_RS11570 | -
C181 Fatty Acid Activation | ATP + CoA + octadecenoate (n-C18:1) -> AMP + Octadecenoyl-CoA (n-C18:1CoA) + Diphosphate | cytoplasm | 6.2.1.3 | PSTA_RS12710 or PSTA_RS18835 or PSTA_RS23980 or PSTA_RS11570 | -
fatty-acid--CoA ligase (ANTEISO15) | ATP + CoA + Fatty acid (Anteiso-C15:0) <-> fa4coa,Anteiso-C15:0 CoA Anteisopentadecanoyl-CoA + AMP + Diphosphate | cytoplasm | 6.2.1.3 | PSTA_RS23980 or PSTA_RS12710 or PSTA_RS18835 or PSTA_RS11570 | -
fatty-acid--CoA ligase (ANTEISO17) | ATP + CoA + Fatty acid (Anteiso-C17:0) <-> fa12coa,Anteiso-C17:0 CoA Anteisoheptadecanoyl-CoA + AMP + Diphosphate | cytoplasm | 6.2.1.3 | PSTA_RS11570 or PSTA_RS23980 or PSTA_RS12710 or PSTA_RS18835 | -
fatty-acid--CoA ligase (ISO14) | ATP + CoA + Fatty acid (Iso-C14:0) <-> AMP + fa1coa,Iso-C14:0 CoA Isotetradecanoyl-CoA + Diphosphate | cytoplasm | 6.2.1.3 | PSTA_RS23980 or PSTA_RS18835 or PSTA_RS12710 or PSTA_RS11570 | -
fatty-acid--CoA ligase (ISO15) | ATP + CoA + Fatty acid (Iso-C15:0) <-> AMP + fa3coa,Iso-C15:0 CoA Isopentadecanoyl-CoA + Diphosphate | cytoplasm | 6.2.1.3 | PSTA_RS18835 or PSTA_RS12710 or PSTA_RS23980 or PSTA_RS11570 | -
fatty-acid--CoA ligase (ISO16) | ATP + CoA + Fatty acid (iso-C16:0) <-> AMP + fa6coa,Iso-C16:0 CoA Isohexadecanoyl-CoA + Diphosphate | cytoplasm | 6.2.1.3 | PSTA_RS11570 or PSTA_RS12710 or PSTA_RS18835 or PSTA_RS23980 | -
fatty-acid--CoA ligase (ISO17) | ATP + CoA + Fatty acid (Iso-C17:0) <-> AMP + fa11coa, Iso-C17:0 CoA Isoheptadecanoyl-CoA + Diphosphate | cytoplasm | 6.2.1.3 | PSTA_RS18835 or PSTA_RS12710 or PSTA_RS23980 or PSTA_RS11570 | -
3-hydroxyacyl-CoA dehydrogenase (acetoacetyl-CoA) | Acetoacetyl-CoA + H+ + NADH <-> (S)-3-hydroxybutanoyl-CoA(4-) + NAD+ | cytoplasm | 1.1.1.35 | unknown gene and PSTA_RS09255 | -
3-hydroxyacyl-CoA dehydratase (3-hydroxybutanoyl-CoA) | (S)-3-hydroxybutanoyl-CoA(4-) <-> crotonoyl-CoA(4-) + H2O | cytoplasm | 4.2.1.17 | PSTA_RS00480 or PSTA_RS09255 | -
3-hydroxyacyl-CoA dehydrogenase (3-oxohexanoyl-CoA) | 3-Oxohexanoyl-CoA + H+ + NADH <-> (S)-3-Hydroxyhexanoyl-CoA + NAD+ | cytoplasm | 1.1.1.35 | unknown gene and PSTA_RS09255 | -
3-hydroxyacyl-CoA dehydrogenase (3-oxooctanoyl-CoA) | 3-Oxooctanoyl-CoA + H+ + NADH <-> (S)-3-Hydroxyoctanoyl-CoA + NAD+ | cytoplasm | 1.1.1.35 | PSTA_RS09255 and unknown gene | -
3-hydroxyacyl-CoA dehydratase (3-hydroxyoctanoyl-CoA) | (S)-3-Hydroxyoctanoyl-CoA <-> H2O + trans-Oct-2-enoyl-CoA | cytoplasm | 4.2.1.17 | PSTA_RS00480 or PSTA_RS09255 | -
3-hydroxyacyl-CoA dehydrogenase (3-oxodecanoyl-CoA) | 3-Oxodecanoyl-CoA + H+ + NADH <-> (S)-3-Hydroxydecanoyl-CoA + NAD+ | cytoplasm | 1.1.1.35 | PSTA_RS09255 and unknown gene | -
3-hydroxyacyl-CoA dehydratase (3-hydroxydecanoyl-CoA) | (S)-3-Hydroxydecanoyl-CoA <-> trans-Dec-2-enoyl-CoA + H2O | cytoplasm | 4.2.1.17 | PSTA_RS09255 or PSTA_RS00480 | -
3-hydroxyacyl-CoA dehydrogenase (3-oxododecanoyl-CoA) | 3-Oxododecanoyl-CoA + H+ + NADH <-> (S)-3-Hydroxydodecanoyl-CoA + NAD+ | cytoplasm | 1.1.1.35 | unknown gene and PSTA_RS09255 | -
3-hydroxyacyl-CoA dehydratase (3-hydroxydodecanoyl-CoA) | (S)-3-Hydroxydodecanoyl-CoA <-> trans-Dodec-2-enoyl-CoA + H2O | cytoplasm | 4.2.1.17 | PSTA_RS09255 or PSTA_RS00480 | -
3-hydroxyacyl-CoA dehydrogenase (3-oxotetradecanoyl-CoA) | 3-Oxotetradecanoyl-CoA + H+ + NADH <-> (S)-3-Hydroxytetradecanoyl-CoA + NAD+ | cytoplasm | 1.1.1.35 | PSTA_RS09255 and unknown gene | -
3-hydroxyacyl-CoA dehydratase (3-hydroxytetradecanoyl-CoA) | (S)-3-Hydroxytetradecanoyl-CoA <-> H2O + trans-Tetradec-2-enoyl-CoA | cytoplasm | 4.2.1.17 | PSTA_RS00480 or PSTA_RS09255 | -
3-hydroxyacyl-CoA dehydrogenase (3-oxohexadecanoyl-CoA) | 3-oxopalmitoyl-CoA(4-) + H+ + NADH <-> (S)-3-Hydroxyhexadecanoyl-CoA + NAD+ | cytoplasm | 1.1.1.35 | unknown gene and PSTA_RS09255 | -
3-hydroxyacyl-CoA dehydratase (3-hydroxyhexadecanoyl-CoA) | (S)-3-Hydroxyhexadecanoyl-CoA <-> H2O + trans-Hexadec-2-enoyl-CoA | cytoplasm | 4.2.1.17 | PSTA_RS09255 or PSTA_RS00480 | -
3-hydroxyadipyl-CoA dehydrogenase (NADH) | (3S)-3-Hydroxyadipyl-CoA + NAD+ -> H+ + NADH + 3-Oxoadipyl-CoA | cytoplasm | 1.1.1.35 | PSTA_RS09255 and unknown gene | -
beta-ketoacyl-ACP synthase | Acetyl-ACP + H+ + Malonyl-[acyl-carrier protein] -> acyl carrier protein + Acetoacetyl-ACP + CO2 | cytoplasm | 2.3.1.41 | (PSTA_RS13980 or PSTA_RS07770 or PSTA_RS01275 or PSTA_RS08005 or PSTA_RS20890) and (PSTA_RS19060 or PSTA_RS23395) | -
3-oxoacyl-[acyl-carrier-protein] reductase (n-C4:0) | Acetoacetyl-ACP + H+ + NADPH <-> (3R)-3-Hydroxyacyl-[acyl-carrier protein] + NADP+ | cytoplasm | 1.1.1.100 | PSTA_RS12205 or PSTA_RS08525 or PSTA_RS04945 or PSTA_RS12980 or PSTA_RS09775 or PSTA_RS00135 or PSTA_RS21480 or PSTA_RS15745 or PSTA_RS09940 or PSTA_RS08455 or PSTA_RS11460 or PSTA_RS19270 or PSTA_RS11370 | -

Genes: PSTA_RS08525, PSTA_RS12205, PSTA_RS12980, PSTA_RS04945, PSTA_RS09775, PSTA_RS09940, PSTA_RS21480, PSTA_RS15745, PSTA_RS00135, PSTA_RS11460, PSTA_RS08455, PSTA_RS11370, PSTA_RS19270, PSTA_RS23395, PSTA_RS19060, PSTA_RS07770, PSTA_RS01275, PSTA_RS08005, PSTA_RS13980, PSTA_RS20890, PSTA_RS12060, PSTA_RS20915, PSTA_RS00480, PSTA_RS09255, PSTA_RS18835, PSTA_RS12710, PSTA_RS23980, PSTA_RS11570